DNA strand Elongation

Organism: Marchantia polymorpha
Source: Plant Reactome R-MPO-9675823; GO: DNA strand elongation involved in DNA replication (GO:0006271)

Inferred computationally, by protein orthology, from the curated rice pathway; names of forms and residue numbers follow that pathway's proteins.

Parent pathway: Synthesis of DNA
Contains the pathways:
- Lagging strand synthesis
- Leading strand synthesis

Participating genes (sub-pathways included) (14): Mp1g11310, Mp1g28120, Mp2g02690, Mp3g17020, Mp3g23230, Mp4g05690, Mp4g11520, Mp5g08780, Mp6g03190, Mp6g10670, Mp6g16440, Mp7g03960, Mp7g17480, Mp8g17270